Riboflavin biosynthesis in Ectopseudomonas guguanensis

Class: Cofactor biosynthesis. Proteins placed by automatic annotation (unreviewed entries).

Sub-pathway: 2-hydroxy-3-oxobutyl phosphate from D-ribulose 5-phosphate
Step 1 of 1: 3,4-dihydroxy-2-butanone-4-phosphate synthase (EC 4.1.99.12). Genes: ribB (SAMN05216213_11282, A0A1H0XBY3)
  D-ribulose 5-phosphate = (2S)-2-hydroxy-3-oxobutyl phosphate + formate + H(+) [RHEA:18457]

Sub-pathway: 5-amino-6-(D-ribitylamino)uracil from GTP
Step 1 of 4: GTP cyclohydrolase II (EC 3.5.4.25). Genes: ribA (SAMN05216213_11289, A0A1H0XCH3)
  GTP + 4 H2O = 2,5-diamino-6-hydroxy-4-(5-phosphoribosylamino)-pyrimidine + formate + 2 phosphate + 3 H(+) [RHEA:23704]
Step 2 of 4: diaminohydroxyphosphoribosylaminopyrimidine deaminase (EC 3.5.4.26); 5-amino-6-(5-phosphoribosylamino)uracil reductase (EC 1.1.1.193). Genes: SAMN05216213_11279 (A0A1H0XD24)
  2,5-diamino-6-hydroxy-4-(5-phosphoribosylamino)-pyrimidine + H2O + H(+) = 5-amino-6-(5-phospho-D-ribosylamino)uracil + NH4(+) [RHEA:21868]
  5-amino-6-(5-phospho-D-ribitylamino)uracil + NADP(+) = 5-amino-6-(5-phospho-D-ribosylamino)uracil + NADPH + H(+) [RHEA:17845]

Sub-pathway: riboflavin from 2-hydroxy-3-oxobutyl phosphate and 5-amino-6-(D-ribitylamino)uracil
Step 1 of 2: 6,7-dimethyl-8-ribityllumazine synthase (EC 2.5.1.78). Genes: ribH (SAMN05216213_11283, A0A1H0XCF7)
  (2S)-2-hydroxy-3-oxobutyl phosphate + 5-amino-6-(D-ribitylamino)uracil = 6,7-dimethyl-8-(1-D-ribityl)lumazine + phosphate + 2 H2O + H(+) [RHEA:26152]
